glycine cleavage

Organism: Oryza nivara
Source: OnivaraCyc enzyme list, placed on PMN pathways by enzyme name (computationally predicted pathway/genome database)

Identifier: GLYCLEAV-PWY
Synonyms: glycine cleavage system; glycine decarboxylase complex; gcv system; glycine cleavage complex
Pathway class: Glycine Degradation
Evidence in the reference record: experimental

Summary (from the reference record of this pathway):
General Background 2-oxo acid dehydrogenase complexes convert 2-oxo acids to the corresponding acyl-CoA derivatives and produce NADH and CO2 in an irreversible reaction. Five members of this family are known at present, including the pyruvate dehydrogenase complex (PDHC), the 2-oxoglutarate dehydrogenase complex (OGDHC), the branched-chain α-keto acid dehydrogenase complex (BCDHC), the glycine cleavage complex (GDHC - this pathway), and the acetoin dehydrogenase complex (ADHC). They all function at strategic points in (usually aerobic) catabolic pathways and are subject to stringent control [PMID 9655933]. With the exception of GDHC, the 2-oxo acid dehydrogenase complexes share a common structure. They consist of three main components, namely a 2-oxo acid dehydrogenase (E1), a dihydrolipoamide acyltransferase (E2), and dihydrolipoamide dehydrogenase (E3). In Gram-positive bacteria and mitochondria, the E1 component is a heterodimer composed of two subunits, while in Gram-negative bacteria it is made of a single type of subunit. In all cases described so far, many copies of each subunit assemble to form the full complex. For example, the Escherichia coli K-12 pyruvate dehydrogenase comprises 24, 24, and 12 units of the E1, E2, and E3 components, respectively. The core of the complex is made of either 24 (Gram-negative bacteria) or 60 (mitochondria) E2 units, which contain the lipoyl active site in the form of lipoyllysine, as well as binding sites for the other two subunits. E1, which contains a thiamine diphosphate cofactor, catalyzes the binding of the 2-oxo acid to the lipoyl group of E2, which then transfers an acyl group (the nature of the acyl group depends on the particular enzyme) to coenzyme A, forming an acyl-CoA. During this transfer, the lipoyl group is reduced to dihydrolipoyl. E3 then transfers the protons to NAD, forming NADH and restoring the dihydrolipoyllysine group back to lipoyllysine. Cryoelectron microscopy of PDHC from Geobacillus stearothermophilus [PMID 12411477] and ox kidney [PMID 11752427] has revealed that the E2 inner core is surrounded by an outer shell of E1 and E3 components, with the lipoyl domains confined to the annular space between them where they must make successive journeys between the three types of active sites (E1-E3), which are physically far apart [PMID 12795594]. About This Pathway In eukaryotes the mitochondrial glycine cleavage complex (glycine decarboxylase complex) is a loosely-associated multienzyme complex that catalyzes the oxidative cleavage of glycine to carbon dioxide, ammonia, and a methylene group, in a multistep reaction (in [PMID 15791207]). The methylene group, carried by 5,10-methylenetetrahydropteroyl mono-L-glutamate, enters cellular one-carbon metabolism. In mammals, it is the primary pathway for glycine catabolism [PMID 6402507]. The glycine cleavage complex is composed of four different proteins: the P-protein (EC 1.4.4.2, glycine dehydrogenase (aminomethyl-transferring)); the T-protein (EC 2.1.2.10, aminomethyltransferase); the L-protein (EC 1.8.1.4, dihydrolipoyl dehydrogenase); and the H-protein (lipoyl-carrier protein, a non-enzyme that contains a lipoyl group that interacts successively with the three other components of the complex during the enzymatic reactions. The L-protein (also known as the E3 component) also participates in the pyruvate decarboxylation to acetyl CoA, the 2-oxoglutarate decarboxylation to succinyl-CoA, and the 2-oxoisovalerate decarboxylation to isobutanoyl-CoA multienzyme systems. In plants, this complex is known as the glycine decarboxylase complex and functions in photorespiration. Its components from the mitochondria of Pisum sativum (pea) leaf have been extensively studied [PMID 3080433] and reviewed in [PMID 11286922]. In vertebrates, the components of the glycine cleavage complex from Gallus gallus (chicken) have been well studied [PMID 1993704, 1526969, 1993703]. The glycine cleavage complex is also present in bacteria as shown here for the Escherichia coli glycine cleavage system [PMID 11495998]. In addition, components of the glycine cleavage complex have been characterized in archaea including the T-protein from Pyrococcus horikoshii [PMID 15272174] and the L-protein from halophilic archaebacteria [PMID 6426463, 8655478] (although the role of the L-protein in glycine metabolism in halophiles is unclear [PMID 8655478]). In yeast, studies have been done on the regulation of genes encoding components of the glycine cleavage complex [PMID 12702322]. In humans, non-ketotic hyperglycinemia results from deficiency-causing mutations in the genes encoding P-protein, or T-protein. This autosomal recessively inherited disorder results in accumulation of large amounts of glycine in body fluids such as plasma and cerebrospinal fluid, causing severe neurological symptoms [PMID 16450403] and in [PMID 16051266]. Mutations in gene DLD that encodes L-protein can result in lipoamide dehydrogenase deficiency, a disease with multiple physiological symptoms and significant morbidity [PMID 9934985]. Crystal structures of the components of the glycine cleavage complex have been determined from plant, animal, and bacterial sources. References include: P-protein [PMID 15791207], T-protein [PMID 15272174, 16051266], L-protein [PMID 10806386], and H-protein [PMID 10806386]. The reactions of the glycine cleavage complex are reversible, and also provide a route for glycine biosynthesis (see MetaCyc pathway glycine biosynthesis II).

Steps:
1. glycine + a [glycine-cleavage complex H protein] N6-[(R)-lipoyl]-L-lysine + H+ <=> a [glycine-cleavage complex H protein] N6-aminomethyldihydrolipoyl-L-lysine + CO2 (EC 1.4.4.2; GCVP-RXN)
   enzyme: glycine decarboxylase, encoded by ONIVA01G32380, ONIVA02G05650, ONIVA03G43650, ONIVA06G24650
   follows step 3
2. a [glycine-cleavage complex H protein] N6-aminomethyldihydrolipoyl-L-lysine + a tetrahydrofolate <=> a [glycine-cleavage complex H protein] N6-dihydrolipoyl-L-lysine + a 5,10-methylenetetrahydrofolate + ammonium (EC 2.1.2.10; GCVT-RXN)
   enzyme: aminomethyltransferase, encoded by ONIVA02G05650, ONIVA04G24830, ONIVA03G43650
3. a [glycine-cleavage complex H protein] N6-dihydrolipoyl-L-lysine + NAD+ <=> a [glycine-cleavage complex H protein] N6-[(R)-lipoyl]-L-lysine + NADH + H+ (EC 1.8.1.4; RXN-8629)
   enzyme: H-Gcv-protein-(dihydrolipoyl)lysine:NAD+ oxidoreductase, encoded by ONIVA02G05650, ONIVA03G43650

Genes (5): ONIVA01G32380, ONIVA02G05650, ONIVA03G43650, ONIVA06G24650, ONIVA04G24830
